Organism: Pasteurella multocida sub multocida Pm70, genome GCF_000006825.1 (Gammaproteobacteria); 5 of 7 orthologous groups of one pathway present.

- RidA, Enamine deaminase RidA (COG0251; EC 3.5.99.10): PM_RS01890 (WP_005721544.1, 117 aa), PM_RS07590 (WP_005718022.1, 129 aa)
  (1) 2-iminobutanoate + H2O = 2-oxobutanoate + NH4(+). (2) 2-iminopropanoate + H2O = pyruvate + NH4(+)
- NfnB, Malonic semialdehyde reductase (COG0778; EC 1.1.1.298): PM_RS00820 (WP_005723391.1, 242 aa), PM_RS03470 (WP_010906783.1, 184 aa), PM_RS03790 (WP_010906823.1, 220 aa), PM_RS09540 (WP_010907366.1, 222 aa)
  3-hydroxypropanoate + NADP(+) = 3-oxopropanoate + NADPH + H(+)
- YdfG, 3-hydroxy acid dehydrogenase (COG4221; 1.1.1.298;EC 1.1.1.381): PM_RS03000 (WP_005726408.1, 252 aa)
  3-hydroxypropanoate + NADP(+) = 3-oxopropanoate + NADPH + H(+); L-allo-threonine + NADP(+) = aminoacetone + CO2 + NADPH
- RutF, NADH-flavin reductase (COG1853; EC 1.5.1.42): PM_RS07900 (WP_005735585.1, 168 aa)
  FMNH2 + NAD(+) = FMN + NADH + 2 H(+)
- UraA, Xanthine/uracil permease (COG2233): PM_RS00090 (WP_010906431.1, 417 aa)
Not found in this genome: SsuD (COG2141), PncA (COG1335)

Pathway or system: Pyrimidine degradation.
